Glycerol degradation via glycerol kinase pathway in Labrus bergylta

Class: Polyol metabolism. Proteins placed by automatic annotation (unreviewed entries).

Other members. Genes: ENSLBEG00000007841.1 (A0A3Q3ES65), ENSLBEG00000027092.1 (A0A3Q3GQ08), ENSLBEG00000027182.1 (A0A3Q3GSH3)
